Cholesterol biosynthesis III (via desmosterol)

Organism: Cicer arietinum
Source: Plant Reactome R-CAR-1119439; GO: obsolete cholesterol biosynthetic process via desmosterol (GO:0033489)

Inferred computationally, by protein orthology, from the curated rice pathway; names of forms and residue numbers follow that pathway's proteins.

Part of: Fatty acid and lipid metabolism

Steps in order:

Reaction 1: Farnesyl-diphosphate farnesyltransferase
Reaction: FAPP -> PPi + PSQPP
Takes place in: cytosol
Catalyst: Ca_15420, obsolete farnesyl-diphosphate farnesyltransferase activity (EC 2.5.1.21)
Where:
  FAPP = 2-trans,6-trans-farnesyl diphosphate(3-)
  PSQPP = presqualene diphosphate
Next: step 2

Reaction 2: presqualene diphosphate+NAD(P)H->squalene+NAD(P)++diphosphate
Reaction: PSQPP + NAD(P)H -> SQNE + NAD(P)+ + PPi
Takes place in: cytosol
Catalyst: Ca_15420, obsolete farnesyl-diphosphate farnesyltransferase activity (EC 2.5.1.21)
Where:
  NAD(P)H = any of NADH, NADPH
  SQNE = squalene
  NAD(P)+ = any of NAD+, NADP+

Participating genes (1): Ca_15420